Methylglyoxal Degradation II (SMP0532584)

Organism: Trabulsiella guamensis ATCC 49490
Category: Metabolite Pathway / Metabolic
Propagated by homology from SMP0002096

Proteins
Arginine repressor

Genes in the diagram
argR, GTGU_04279

Compounds and other labels in the diagram
Acetyl-CoA; an ubiquinol ; D-Lactic acid; Hydrogen Ion; L-Threonine; Pyruvaldehyde; Pyruvate; Pyruvic acid; ubiquinone; Water

Summary
The most common pathway for methylglyoxal detoxification is the glyoxalase system, which is composed of two enzymes that together convert methylglyoxal to (R)-lactate in the presence of glutathione. However, in E. coli, a single enzyme, glyoxalase III, catalyzes this conversion in a single step without involvement of glutathione. Activity of glyoxalase III increases at the transition to stationary phase and expression is dependent on RpoS, suggesting that this pathway may be important during stationary phase. (EcoCyc)